Organism: Brachypodium distachyon
Source: MapMan bin assignment (PLAZA 5.0)

Genes assigned to this bin (1):
- LOC100825567 (26S proteasome non-ATPase regulatory subunit 7 homolog A)

MapMan bin: Protein homeostasis > ubiquitin-proteasome system > 26S proteasome > 19S regulatory particle > non-ATPase components > regulatory component RPN8
Identifier: 19.2.5.2.2.7
Parent bin: Protein homeostasis > ubiquitin-proteasome system > 26S proteasome > 19S regulatory particle > non-ATPase components
